Lipoprotein biosynthesis (N-acyl transfer) in Pseudoteredinibacter isoporae

Class: Protein modification. Proteins placed by automatic annotation (unreviewed entries).

Member: apolipoprotein N-acyltransferase (EC 2.3.1.269). Genes: lnt (HNR48_003097, A0A7X0MZ64)
  N-terminal S-1,2-diacyl-sn-glyceryl-L-cysteinyl-[lipoprotein] + a glycerophospholipid = N-acyl-S-1,2-diacyl-sn-glyceryl-L-cysteinyl-[lipoprotein] + a 2-acyl-sn-glycero-3-phospholipid + H(+) [RHEA:48228]
